Citric Acid Cycle in Lactobacillus alimentarius DSM 20249
Subsystem of EMBL GEMs Lactobacillus alimentarius DSM 20249, a genome-scale metabolic model of Lactobacillus alimentarius DSM 20249. It holds 3 reactions and 4 genes.
The model file names no subsystems; reactions are grouped by the subsystem or pathway that their identifiers have in BiGG, VMH, KEGG or MetaCyc, so a group may be only a fragment of its pathway.

1. Oxoglutarate dehydrogenase (dihydrolipoamide S-succinyltransferase) (AKGDb), EC 2.3.1.61
   CoA + S Succinyldihydrolipoamide => Succinyl-CoA + Dihydrolipoamide  (cytosol)

2. Citrate lyase (CITL), EC 4.1.3.6
   Citrate => Acetate + Oxaloacetate  (cytosol)
   Genes: WP_057736710.1 and WP_057736712.1 and WP_057736714.1

3. Fumarase (FUM), EC 4.2.1.2
   Fumarate + H2O <=> L-Malate  (cytosol)
   Genes: WP_057738810.1

Genes: WP_057736710.1, WP_057736712.1, WP_057736714.1, WP_057738810.1